A KEGG organism pathway
Organism: Trichoderma atroviride (Eukaryotes > Fungi > Ascomycetes > Sordariomycetes)
The steps and any description are KEGG's general ones. This genome's genes are matched to them by orthology.

[Reaction sequence 1]
(1) D-Galactose <=> alpha-D-Galactose (R10619, EC 5.1.3.3). Catalysed by aldose 1-epimerase: TrAtP1_008379 (25775202), TrAtP1_005724 (25776231).
(2) alpha-D-Galactose => alpha-D-Galactose 1-phosphate. ATP + alpha-D-Galactose <=> ADP + alpha-D-Galactose 1-phosphate (R01092, EC 2.7.1.6). Catalysed by galactokinase: TrAtP1_000219 (25775742).
(3) alpha-D-Galactose 1-phosphate + UDP-glucose <=> UDP-alpha-D-galactose + D-Glucose 1-phosphate. UDP-glucose + alpha-D-Galactose 1-phosphate <=> D-Glucose 1-phosphate + UDP-alpha-D-galactose (R00955, EC 2.7.7.12). Catalysed by UDPglucose--hexose-1-phosphate uridylyltransferase: TrAtP1_013028 (25784273).
(4) UDP-alpha-D-galactose <=> UDP-glucose. UDP-glucose <=> UDP-alpha-D-galactose (R00291, EC 5.1.3.2). Catalysed by UDP-glucose 4-epimerase: TrAtP1_012998 (25780199).

[Further reactions]
UDP-alpha-D-galactose <=> UDP-alpha-D-galactofuranose (R00505, EC 5.4.99.9). Catalysed by UDP-galactopyranose mutase: TrAtP1_004121 (25782047).
D-Galactonate => 2-Dehydro-3-deoxy-D-galactonate. D-Galactonate <=> 2-Dehydro-3-deoxy-D-galactonate + H2O (R03033, EC 4.2.1.6). Catalysed by galactonate dehydratase: TrAtP1_012355 (25785035).
D-Tagatose 6-phosphate <=> D-Tagatose 1,6-bisphosphate. D-Tagatose 6-phosphate + ATP <=> D-Tagatose 1,6-bisphosphate + ADP (R03236, EC 2.7.1.11). Catalysed by 6-phosphofructokinase 1: TrAtP1_012822 (25775602).
D-Tagatose 6-phosphate <=> D-Tagatose 1,6-bisphosphate. CTP + D-Tagatose 6-phosphate <=> CDP + D-Tagatose 1,6-bisphosphate (R03237, EC 2.7.1.11). Catalysed by 6-phosphofructokinase 1: TrAtP1_012822.
D-Tagatose 6-phosphate <=> D-Tagatose 1,6-bisphosphate. UTP + D-Tagatose 6-phosphate <=> UDP + D-Tagatose 1,6-bisphosphate (R03238, EC 2.7.1.11). Catalysed by 6-phosphofructokinase 1: TrAtP1_012822.
D-Tagatose 6-phosphate <=> D-Tagatose 1,6-bisphosphate. ITP + D-Tagatose 6-phosphate <=> IDP + D-Tagatose 1,6-bisphosphate (R03239, EC 2.7.1.11). Catalysed by 6-phosphofructokinase 1: TrAtP1_012822.
Lactose => alpha-D-Glucose + D-Galactose. Lactose + H2O <=> alpha-D-Glucose + D-Galactose (R01678, EC 3.2.1.23). Catalysed by beta-galactosidase: TrAtP1_001710 (25784005).
alpha-D-Glucose <=> alpha-D-Glucose 6-phosphate. ATP + alpha-D-Glucose <=> ADP + alpha-D-Glucose 6-phosphate (R01786, EC 2.7.1.1). Catalysed by hexokinase: TrAtP1_008775 (25778004), TrAtP1_012482 (25779136), TrAtP1_000777 (25781055).
Galactan => D-Galactose. Galactan + H2O <=> D-Galactose + Galactan (R01105, EC 3.2.1.23). Catalysed by beta-galactosidase: TrAtP1_001710.
alpha-D-Galactosyl-(1->3)-1D-myo-inositol <=> D-Galactose + myo-Inositol. alpha-D-Galactosyl-(1->3)-1D-myo-inositol + H2O <=> myo-Inositol + D-Galactose (R01194, EC 3.2.1.22). Catalysed by alpha-galactosidase: TrAtP1_011411 (25776545), TrAtP1_010689 (25777623), TrAtP1_005776 (25777827), TrAtP1_007697 (25784997), TrAtP1_012356 (25785048), TrAtP1_010724 (25785685), TrAtP1_002692 (25785772).
Raffinose => Sucrose. Raffinose + H2O <=> D-Galactose + Sucrose (R01103, EC 3.2.1.22). Catalysed by alpha-galactosidase: TrAtP1_011411, TrAtP1_010689, TrAtP1_005776, TrAtP1_007697, TrAtP1_012356, TrAtP1_010724, TrAtP1_002692.
Sucrose => D-Glucose + D-Fructose. Sucrose + H2O <=> D-Fructose + D-Glucose (R00801, EC 3.2.1.20, 3.2.1.26). Catalysed by alpha-glucosidase: TrAtP1_003469 (25774976), TrAtP1_009099 (25778024), TrAtP1_009179 (25782958); beta-fructofuranosidase: TrAtP1_009821 (25785175).
Raffinose => Melibiose. Raffinose + H2O <=> Melibiose + D-Fructose (R02410, EC 3.2.1.26). Catalysed by beta-fructofuranosidase: TrAtP1_009821.
Melibiose => D-Galactose + D-Glucose. Melibiose + H2O <=> D-Galactose + D-Glucose (R01101, EC 3.2.1.22). Catalysed by alpha-galactosidase: TrAtP1_011411, TrAtP1_010689, TrAtP1_005776, TrAtP1_007697, TrAtP1_012356, TrAtP1_010724, TrAtP1_002692.
Stachyose => D-Galactose + Raffinose. Stachyose + H2O <=> Raffinose + D-Galactose (R03634, EC 3.2.1.22). Catalysed by alpha-galactosidase: TrAtP1_011411, TrAtP1_010689, TrAtP1_005776, TrAtP1_007697, TrAtP1_012356, TrAtP1_010724, TrAtP1_002692.
Stachyose => D-Gal alpha 1->6D-Gal alpha 1->6D-Glucose. Stachyose + H2O <=> D-Gal alpha 1->6D-Gal alpha 1->6D-Glucose + D-Fructose (R03635, EC 3.2.1.26). Catalysed by beta-fructofuranosidase: TrAtP1_009821.
D-Gal alpha 1->6D-Gal alpha 1->6D-Glucose => Melibiose + D-Galactose. D-Gal alpha 1->6D-Gal alpha 1->6D-Glucose + H2O <=> D-Galactose + Melibiose (R05549, EC 3.2.1.22). Catalysed by alpha-galactosidase: TrAtP1_011411, TrAtP1_010689, TrAtP1_005776, TrAtP1_007697, TrAtP1_012356, TrAtP1_010724, TrAtP1_002692.
D-Glucose 1-phosphate <=> UDP-glucose. UTP + D-Glucose 1-phosphate <=> Diphosphate + UDP-glucose (R00289, EC 2.7.7.9). Catalysed by UTP--glucose-1-phosphate uridylyltransferase: TrAtP1_000811 (25781062).
D-Glucose 1-phosphate <=> alpha-D-Glucose 6-phosphate (R00959, EC 5.4.2.2). Catalysed by phosphoglucomutase: TrAtP1_004435 (25775444).
3-beta-D-Galactosyl-sn-glycerol <=> Glycerol + D-Galactose. 3-beta-D-Galactosyl-sn-glycerol + H2O <=> D-Galactose + Glycerol (R01104, EC 3.2.1.22). Catalysed by alpha-galactosidase: TrAtP1_011411, TrAtP1_010689, TrAtP1_005776, TrAtP1_007697, TrAtP1_012356, TrAtP1_010724, TrAtP1_002692.
Epimelibiose <=> D-Mannose + D-Galactose. Epimelibiose + H2O <=> D-Mannose + D-Galactose (R01329, EC 3.2.1.22). Catalysed by alpha-galactosidase: TrAtP1_011411, TrAtP1_010689, TrAtP1_005776, TrAtP1_007697, TrAtP1_012356, TrAtP1_010724, TrAtP1_002692.
Melibiitol <=> D-Sorbitol + D-Galactose. Melibiitol + H2O <=> D-Sorbitol + D-Galactose (R02926, EC 3.2.1.22). Catalysed by alpha-galactosidase: TrAtP1_011411, TrAtP1_010689, TrAtP1_005776, TrAtP1_007697, TrAtP1_012356, TrAtP1_010724, TrAtP1_002692.

The pathway described above: Galactose metabolism - Trichoderma atroviride
KEGG pathway tatv00052
Class: Metabolism > Carbohydrate metabolism

[Modules complete in this genome]
Galactose degradation, Leloir pathway, galactose => alpha-D-glucose-1P (M00632)
UDP-Gal biosynthesis, Gal => UDP-Gal (M00554)
UDP-Galf biosynthesis, UDP-Glc => UDP-Galf (M01004)
